Phenylalanine metabolism - Pedobacter cryoconitis
KEGG pathway pcm00360
Organism: Pedobacter cryoconitis (Prokaryotes > Bacteria > Bacteroidota > Pedobacter)
Genes are placed on KEGG's reference pathway by orthology. The organism may not use every step.
Class: Metabolism > Amino acid metabolism

Reactions:
4-Hydroxy-2-oxopentanoate => Acetaldehyde. Acetaldehyde + Pyruvate <=> 4-Hydroxy-2-oxopentanoate (R00750, EC 4.1.3.39). Catalysed by 4-hydroxy 2-oxovalerate aldolase: AY601_2135.
Phenylacetyl-CoA => 2-(1,2-Epoxy-1,2-dihydrophenyl)acetyl-CoA. Phenylacetyl-CoA + Oxygen + NADPH + H+ <=> 2-(1,2-Epoxy-1,2-dihydrophenyl)acetyl-CoA + H2O + NADP+ (R09838, EC 1.14.13.149). Catalysed by ring-1,2-phenylacetyl-CoA epoxidase subunit PaaE: AY601_0227.
(3S)-3-Hydroxyadipyl-CoA => 3-Oxoadipyl-CoA. (3S)-3-Hydroxyadipyl-CoA + NAD+ <=> 3-Oxoadipyl-CoA + NADH + H+ (R06941, EC 1.1.1.157). Catalysed by 3-hydroxybutyryl-CoA dehydrogenase: AY601_1695.
Phenylpyruvate <=> L-Phenylalanine. L-Phenylalanine + 2-Oxoglutarate <=> Phenylpyruvate + L-Glutamate (R00694, EC 2.6.1.1, 2.6.1.9). Catalysed by aspartate aminotransferase: AY601_0652, AY601_2983, AY601_4314; histidinol-phosphate aminotransferase: AY601_0125; aspartate aminotransferase: AY601_1810.
D-Phenylalanine => Phenylpyruvate. D-Phenylalanine + H2O + Quinone <=> Phenylpyruvate + Ammonia + Hydroquinone (R01374, EC 1.4.5.1). Catalysed by D-amino-acid dehydrogenase: AY601_2801.
Phenylpyruvate => 2-Hydroxyphenylacetate. Phenylpyruvate + Oxygen <=> 2-Hydroxyphenylacetate + CO2 (R01372, EC 1.13.11.27). Catalysed by 4-hydroxyphenylpyruvate dioxygenase: AY601_0065, AY601_2212.
L-Phenylalanine => 2-Phenylacetamide. L-Phenylalanine + Oxygen <=> 2-Phenylacetamide + CO2 (R00698, EC 1.11.1.21). Catalysed by catalase-peroxidase: AY601_3002.
L-Phenylalanine => L-Tyrosine. Tetrahydrobiopterin + L-Phenylalanine + Oxygen <=> Dihydrobiopterin + L-Tyrosine + H2O (R01795, EC 1.14.16.1). Catalysed by phenylalanine-4-hydroxylase: AY601_0071.
